One subsystem of phaeogem Chrysoparadoxa australica, a genome-scale metabolic model of Chrysoparadoxa australica: 3 reactions and 35 genes.

1. ATP:acetate phosphotransferase
   ATP + acetate <-> ADP + acetyl phosphate  (cytosol)
   Genes: (C_australica_Contig_3010_2_1 and C_australica_Contig_5778_1_1) or (C_australica_Contig_183_17_1)

2. Acetyl-CoA:orthophosphate acetyltransferase
   phosphate + acetyl-CoA <-> acetyl phosphate + CoA  (cytosol)
   Genes: (C_australica_Contig_601_5_4) or (C_australica_Contig_165_7_13) or (C_australica_Contig_21397_1_1) or (C_australica_Contig_10396_1_1)

3. Ethanol:NAD+ oxidoreductase
   ethanol + NAD+ <-> acetaldehyde + NADH + H+  (cytosol)
   Genes: (C_australica_Contig_12563_1_1 and C_australica_Contig_18545_1_1) or (C_australica_Contig_1426_1_6) or (C_australica_Contig_935_1_1) or (C_australica_Contig_10840_1_1) or (C_australica_Contig_921_1_10) or (C_australica_Contig_1077_3_1) or (C_australica_Contig_173_22_1) or (C_australica_Contig_2773_2_1) or (C_australica_Contig_25_28_1) or (C_australica_Contig_10840_1_1 and C_australica_Contig_12563_1_1 and C_australica_Contig_18545_1_1) or (C_australica_Contig_5434_2_1 and C_australica_Contig_62_12_1) or (C_australica_Contig_18545_1_1) or (C_australica_Contig_6396_1_1 and C_australica_Contig_21752_1_1) or (C_australica_Contig_18300_1_1) or (C_australica_Contig_10829_1_1 and C_australica_Contig_21303_1_1 and C_australica_Contig_19427_1_1) or (C_australica_Contig_319_4_1) or (C_australica_Contig_451_3_1) or (C_australica_Contig_1738_1_1) or (C_australica_Contig_2737_2_1) or (C_australica_Contig_12563_1_1) or (C_australica_Contig_4966_1_1) or (C_australica_Contig_7636_1_1) or (C_australica_Contig_4966_1_1 and C_australica_Contig_5468_1_1 and C_australica_Contig_2773_2_1 and C_australica_Contig_2737_2_1 and C_australica_Contig_5054_2_1) or (C_australica_Contig_1628_4_1) or (C_australica_Contig_3836_2_1)

Subsystem: acetylene degradation